Pathway: Novobiocin biosynthesis - Rubellicoccus peritrichatus
KEGG pathway puo00401
Organism: Rubellicoccus peritrichatus (Prokaryotes > Bacteria > Verrucomicrobiota > Rubellicoccus)
The steps and any description are KEGG's general ones. This genome's genes are matched to them by orthology.
Class: Metabolism > Biosynthesis of other secondary metabolites

Reactions:
* L-Tyrosine <=> 3-(4-Hydroxyphenyl)pyruvate. L-Tyrosine + 2-Oxoglutarate <=> 3-(4-Hydroxyphenyl)pyruvate + L-Glutamate (R00734, EC 2.6.1.1, 2.6.1.9). Catalysed by aspartate aminotransferase: RZN69_09750; histidinol-phosphate aminotransferase: hisC (RZN69_10490), hisC (RZN69_22035).
